MapMan bin: Cell wall organisation > cutin and suberin > cuticular lipid formation > alkane-forming pathway
Species: Cenchrus purpureus
Database: MapMan bin assignment (PLAZA 5.0)
Identifier: 21.9.1.7
Parent bin: Cell wall organisation > cutin and suberin > cuticular lipid formation
Child terms with annotated genes: Cell wall organisation > cutin and suberin > cuticular lipid formation > alkane-forming pathway > CER1-CER3 alkane-forming complex (31)

Cell wall organisation > cutin and suberin > cuticular lipid formation > alkane-forming pathway > CER1-CER3 alkane-forming complex (31):
- GWHGAORA003290
- GWHGAORA004684
- GWHGAORA004685
- GWHGAORA004776
- GWHGAORA008073
- GWHGAORA008901
- GWHGAORA018270
- GWHGAORA018629
- GWHGAORA019664
- GWHGAORA022308
- GWHGAORA024478
- GWHGAORA024510
- GWHGAORA024666
- GWHGAORA025730
- GWHGAORA025772
- GWHGAORA030011
- GWHGAORA031196
- GWHGAORA036554
- GWHGAORA038325
- GWHGAORA039690
- GWHGAORA039962
- GWHGAORA045239
- GWHGAORA046391
- GWHGAORA050890
- GWHGAORA051997
- GWHGAORA052273
- GWHGAORA059846
- GWHGAORA059879
- GWHGAORA060024
- GWHGAORA061246
- GWHGAORA062299
